5,6-dimethylbenzimidazole biosynthesis I (aerobic)

Organism: Pseudomonas fluorescens SBW25
Source: PFLU216595Cyc 22.5 (computationally predicted pathway/genome database)

Steps:
1. riboflavin + ATP => FMN + ADP + H+ (EC 2.7.1.26; RIBOFLAVINKIN-RXN)
   no enzyme is linked to this step in the database
2. FMN + NAD(P)H + 2 H+ => FMNH2 + NAD(P)+ (EC 1.5.1.39; FMNREDUCT-RXN)
   enzyme: FMN reductase, encoded by msuE (PFLU_RS10115)
   enzyme: flavin reductase, encoded by PFLU_RS11360, PFLU_RS15450, PFLU_RS11530
   enzyme: NAD(P)H-dependent FMN reductase, encoded by PFLU_RS28840
3. FMNH2 + oxygen => 5,6-dimethylbenzimidazole + D-erythrose 4-phosphate + dialurate (EC 1.13.11.79; RXN-8771)
   enzyme: 5,6-dimethylbenzimidazole synthase, encoded by bluB (PFLU_RS22020)

Genes (6): msuE, PFLU_RS11360, PFLU_RS15450, PFLU_RS11530, PFLU_RS28840, bluB

Identifier: PWY-5523
Synonyms: DMB biosynthesis I
Pathway class: 5,6-Dimethylbenzimidazole Biosynthesis
Evidence: computational
